Organism: Croceibacterium atlanticum 26DY36, genome GCF_001008165.2 (Alphaproteobacteria); 11 of 11 orthologous groups of one pathway present.

- MurA, UDP-N-acetylglucosamine enolpyruvyl transferase (COG0766; EC 2.5.1.7): WYH_RS03515 (WP_046902736.1, 430 aa)
  phosphoenolpyruvate + UDP-N-acetyl-alpha-D-glucosamine = UDP-N-acetyl-3-O-(1-carboxyvinyl)-alpha-D-glucosamine + phosphate
- MurB, UDP-N-acetylmuramate dehydrogenase (COG0812; 1.3.1.98): WYH_RS06600 (WP_082348075.1, 319 aa)
  UDP-N-acetyl-alpha-D-muramate + NADP(+) = UDP-N-acetyl-3-O-(1-carboxyvinyl)-alpha-D-glucosamine + NADPH + H(+)
- MurC, UDP-N-acetylmuramate-alanine ligase (COG0773; EC 6.3.2.8): WYH_RS01150 (WP_046902365.1, 472 aa), WYH_RS06605 (WP_046903212.1, 479 aa)
  UDP-N-acetyl-alpha-D-muramate + L-alanine + ATP = UDP-N-acetyl-alpha-D-muramoyl-L-alanine + ADP + phosphate + H(+)
- MurD, UDP-N-acetylmuramoylalanine-D-glutamate ligase (COG0771; EC 6.3.2.9): WYH_RS06620 (WP_046903215.1, 452 aa)
  UDP-N-acetyl-alpha-D-muramoyl-L-alanine + D-glutamate + ATP = UDP-N-acetyl-alpha-D-muramoyl-L-alanyl-D-glutamate + ADP + phosphate + H(+)
- MurE, UDP-N-acetylmuramyl tripeptide synthase (COG0769; EC 6.3.2.13): WYH_RS06635 (WP_046903218.1, 492 aa)
  UDP-N-acetyl-alpha-D-muramoyl-L-alanyl-D-glutamate + meso-2,6-diaminopimelate + ATP = UDP-N-acetyl-alpha-D-muramoyl-L-alanyl-gamma-D-glutamyl-meso-2,6-diaminopimelate + ADP + phosphate + H(+)
- MurF, UDP-N-acetylmuramyl pentapeptide synthase (COG0770; EC 6.3.2.10): WYH_RS06630 (WP_046903217.1, 485 aa)
  UDP-N-acetyl-alpha-D-muramoyl-L-alanyl-gamma-D-glutamyl-L-lysine + D-alanyl-D-alanine + ATP = UDP-N-acetyl-alpha-D-muramoyl-L-alanyl-gamma-D-glutamyl-L-lysyl-D-alanyl-D-alanine + ADP + phosphate + H(+)
- Rfe, UDP-N-acetylmuramyl pentapeptide phosphotransferase/UDP-N-acetylglucosamine-1-phosphate transferase (COG0472; EC 2.7.8.13): WYH_RS06625 (WP_046903216.1, 356 aa)
  UDP-N-acetyl-alpha-D-muramoyl-L-alanyl-gamma-D-glutamyl-L-lysyl-D-alanyl-D-alanine + di-trans,octa-cis-undecaprenyl phosphate = Mur2Ac(oyl-L-Ala-gamma-D-Glu-L-Lys-D-Ala-D-Ala)-di-trans,octa-cis-undecaprenyl diphosphate + UMP
- MurG, UDP-N-acetylglucosamine:LPS N-acetylglucosamine transferase (COG0707; EC 2.4.1.227): WYH_RS06610 (WP_046903213.1, 391 aa)
  Mur2Ac(oyl-L-Ala-gamma-D-Glu-L-Lys-D-Ala-D-Ala)-di-trans,octa-cis-undecaprenyl diphosphate + UDP-N-acetyl-alpha-D-glucosamine = beta-D-GlcNAc-(1->4)-Mur2Ac(oyl-L-Ala-gamma-D-Glu-L-Lys-D-Ala-D-Ala)-di-trans,octa-cis-undecaprenyl diphosphate + UDP + H(+)
- MurI, Glutamate racemase (COG0796; EC 5.1.1.3): WYH_RS03665 (WP_046902760.1, 269 aa)
  L-glutamate = D-glutamate
- DdlA, D-alanine-D-alanine ligase (COG1181; EC 6.3.2.4): WYH_RS03205 (WP_082347783.1, 339 aa), WYH_RS06595 (WP_046903211.1, 323 aa)
  2 D-alanine + ATP = D-alanyl-D-alanine + ADP + phosphate + H(+)
- Alr, Alanine racemase (COG0787; EC 5.1.1.1): WYH_RS02605 (WP_046902593.1, 350 aa)
  L-alanine = D-alanine

Pathway or system: Mureine biosynthesis.
